Lysine biosynthesis in Deferribacteraceae bacterium V6Fe1

Genome GCA_022813675.1 (Deferribacterota); 8 of 12 orthologous groups present.

- MetL1, Aspartate kinase (COG0527; EC 2.7.2.4): DSN97_09885 (UOD34454.1, 409 aa)
  L-aspartate + ATP = 4-phospho-L-aspartate + ADP
- Asd, Aspartate-semialdehyde dehydrogenase (COG0136; EC 1.2.1.11): DSN97_08835 (UOD34256.1, 339 aa)
  L-aspartate 4-semialdehyde + phosphate + NADP(+) = 4-phospho-L-aspartate + NADPH + H(+)
- DapA, 4-hydroxy-tetrahydrodipicolinate synthase (COG0329; EC 4.3.3.7): DSN97_05450 (UOD35759.1, 293 aa)
  L-aspartate 4-semialdehyde + pyruvate = (2S,4S)-4-hydroxy-2,3,4,5-tetrahydrodipicolinate + H2O + H(+)
- DapB, 4-hydroxy-tetrahydrodipicolinate reductase (COG0289; EC 1.17.1.8): DSN97_05445 (UOD35758.1, 266 aa)
  (1) (S)-2,3,4,5-tetrahydrodipicolinate + NAD(+) + H2O = (2S,4S)-4-hydroxy-2,3,4,5-tetrahydrodipicolinate + NADH + H(+). (2) (S)-2,3,4,5-tetrahydrodipicolinate + NADP(+) + H2O = (2S,4S)-4-hydroxy-2,3,4,5-tetrahydrodipicolinate + NADPH + H(+)
- AbgB, N-acetyldiaminopimelate deacetylase (COG1473; EC 3.5.1.47): DSN97_03665 (UOD35438.1, 372 aa)
  N-acetyl-(2S,6S)-2,6-diaminopimelate + H2O = (2S,6S)-2,6-diaminopimelate + acetate
- DapF, Diaminopimelate epimerase (COG0253; EC 5.1.1.7): DSN97_05455 (UOD35760.1, 263 aa)
  (2S,6S)-2,6-diaminopimelate = meso-2,6-diaminopimelate
- LysA, Diaminopimelate decarboxylase (COG0019; EC 4.1.1.20): DSN97_07675 (UOD34040.1, 416 aa), DSN97_08850 (UOD34258.1, 389 aa)
  meso-2,6-diaminopimelate + H(+) = L-lysine + CO2
- Saccharopine reductase, EC 1.5.1.10 (COG1748): DSN97_08855 (UOD34259.1, 405 aa), DSN97_11130 (UOD34681.1, 414 aa)
Not found in this genome: DapD (COG2171), ARO8 (COG1167), LysX (COG0189), Lys2b (COG3320)
